Pathway: Pentose and glucuronate interconversions - Fervidobacterium nodosum
KEGG pathway fno00040
Organism: Fervidobacterium nodosum (Prokaryotes > Bacteria > Thermotogota > Fervidobacterium)
Genes are placed on KEGG's reference pathway by orthology. The organism may not use every step.
Class: Metabolism > Carbohydrate metabolism

## Reactions
* D-Ribulose 5-phosphate <=> D-Xylulose 5-phosphate (R01529, EC 5.1.3.1). Catalysed by ribulose-phosphate 3-epimerase: Fnod_0985.
* D-Ribulose 1-phosphate <=> Glycerone phosphate + Glycolaldehyde (R12696, EC 4.1.2.17). Catalysed by L-fuculose-phosphate aldolase: Fnod_0414.
* D-Ribitol 5-phosphate <=> CDP-ribitol. CTP + D-Ribitol 5-phosphate <=> Diphosphate + CDP-ribitol (R02921, EC 2.7.7.40). Catalysed by D-ribitol-5-phosphate cytidylyltransferase: Fnod_0183.
